# Protein homeostasis > ubiquitin-proteasome system > ubiquitin-fold protein deconjugation > ubiquitin deconjugation

Organism: Physcomitrium patens
Source: MapMan bin assignment (MapMan store resource 542)

Protein homeostasis > ubiquitin-proteasome system > ubiquitin-fold protein deconjugation > ubiquitin deconjugation > UBP deubiquitinase activities (21):
pp3c3_10660v3.1 pp3c7_13690v3.1 pp3c11_21922v3.1 pp3c6_5860v3.1 pp3c18_14990v3.1 pp3c7_9250v3.1 pp3c22_11200v3.1 pp3c3_10590v3.1 pp3c11_21920v3.1 pp3c7_7420v3.1 pp3c18_18540v3.1 pp3c15_15710v3.1 pp3c16_5610v3.1 pp3c7_3920v3.1 pp3c13_23560v3.1 pp3c19_20640v3.1 pp3c5_25690v3.1 pp3c16_4180v3.1 pp3c7_7460v3.1 pp3c11_18780v3.1 pp3c13_10110v3.1

Protein homeostasis > ubiquitin-proteasome system > ubiquitin-fold protein deconjugation > ubiquitin deconjugation > OTU deubiquitinase activities (16):
- pp3c11_23480v3.1
- pp3c12_7280v3.1
- pp3c13_8540v3.1
- pp3c15_4060v3.1
- pp3c17_8570v3.1
- pp3c19_1540v3.1
- pp3c22_6050v3.1
- pp3c26_11120v3.1
- pp3c2_30960v3.1
- pp3c2_9710v3.1
- pp3c3_11300v3.1
- pp3c5_2520v3.1
- pp3c6_24540v3.1
- pp3c7_2070v3.1
- pp3c7_5530v3.1
- pp3c9_18310v3.1

Protein homeostasis > ubiquitin-proteasome system > ubiquitin-fold protein deconjugation > ubiquitin deconjugation > UCH deubiquitinase activities (2):
- pp3c16_12470v3.1
- pp3c3_8410v3.1

Identifier: 19.2.3.1
Parent bin: Protein homeostasis > ubiquitin-proteasome system > ubiquitin-fold protein deconjugation
Child terms with annotated genes: Protein homeostasis > ubiquitin-proteasome system > ubiquitin-fold protein deconjugation > ubiquitin deconjugation > UBP deubiquitinase activities (21); Protein homeostasis > ubiquitin-proteasome system > ubiquitin-fold protein deconjugation > ubiquitin deconjugation > OTU deubiquitinase activities (16); Protein homeostasis > ubiquitin-proteasome system > ubiquitin-fold protein deconjugation > ubiquitin deconjugation > UCH deubiquitinase activities (2)
